Organism: Thermoclostridium stercorarium sub stercorarium DSM 8532, genome GCF_000331995.1 (Clostridia); 11 of 21 orthologous groups of one pathway present.

- TufA, Translation elongation factor EF-Tu, a GTPase (COG0050): CST_RS12465 (WP_015360289.1, 402 aa)
- Pth, Peptidyl-tRNA hydrolase (COG0193; EC 3.1.1.29): CST_RS11685 (WP_015360133.1, 191 aa)
- PrfA, Protein chain release factor RF1 (COG0216): CST_RS00870 (WP_015357911.1, 356 aa)
- Efp, Translation elongation factor P (EF-P)/translation initiation factor 5A (eIF-5A) (COG0231): CST_RS02475 (WP_015358244.1, 185 aa)
- Tsf, Translation elongation factor EF-Ts (COG0264): CST_RS06475 (WP_015484993.1, 216 aa)
- InfC, Translation initiation factor IF-3 (COG0290): CST_RS05180 (WP_015358790.1, 176 aa)
- InfA, Translation initiation factor IF-1 (COG0361): CST_RS12255 (WP_015360247.1, 72 aa)
- FusA, Translation elongation factor EF-G, a GTPase (COG0480): CST_RS01285 (WP_015357998.1, 693 aa), CST_RS09335 (WP_015359647.1, 884 aa), CST_RS12470 (WP_015360290.1, 697 aa)
- InfB, Translation initiation factor IF-2, a GTPase (COG0532): CST_RS05105 (WP_015358774.1, 1118 aa)
- PrfB, Protein chain release factor PrfB (COG1186): CST_RS10125 (WP_237266399.1, 368 aa)
- PrfC, Peptide chain release factor RF-3 (COG4108): CST_RS07370 (WP_015485017.1, 532 aa)
Not found in this genome: SUI1 (COG0023), SUI2 (COG1093), GCD2 (COG1184), eRF1 (COG1503), GCD7 (COG1601), TIF6 (COG1976), EFB1 (COG2092), SelB (COG3276), TEF1 (COG5256), GCD11 (COG5257)

Pathway or system: Translation factors.
